A KEGG organism pathway
Organism: Brevundimonas vesicularis (Prokaryotes > Bacteria > Alphaproteobacteria > Brevundimonas)
Projected from a reference pathway through KEGG orthologs, so not all of it need apply to this organism.

Reactions
Palmitoyl-CoA => Hexadecanoic acid. Palmitoyl-CoA + H2O <=> CoA + Hexadecanoic acid (R01274, EC 3.1.2.2, 3.1.2.-). Catalysed by acyl-CoA thioesterase I: CEP68_12735; acyl-CoA thioesterase: CEP68_06465.

This pathway is Biosynthesis of unsaturated fatty acids - Brevundimonas vesicularis.
KEGG pathway bvc01040
Class: Metabolism > Lipid metabolism
